Organism: Ovis aries

Receptors in cell-cell communication lists:
1. ITGA5: listed by ConnectomeDB2025; inferred from the human pair; PMID 32567740
2. ITGB1 (Integrin beta-1): listed by ConnectomeDB2025; inferred from the human pair; PMID 32567740
3. ITGB5: listed by ConnectomeDB2025; inferred from the human pair; PMID 32567740
4. NOTCH1: listed by ConnectomeDB2025; inferred from the human pair; PMID 23615612

Ligand: THBS4